A KEGG organism pathway
Organism: Methyloceanibacter caenitepidi (Prokaryotes > Bacteria > Alphaproteobacteria > Methyloceanibacter)
Derived from the reference map by orthology, which does not show that the pathway is active here.
Only part of this genome's gene assignments is listed here.

[Genes]
  GL4_3286: preprotein translocase subunit SecA [K03070; EC 7.4.2.8]
  GL4_0316: preprotein translocase subunit SecB [K03071]
  GL4_1835: preprotein translocase subunit SecD [K03072]
  GL4_2321: preprotein translocase subunit SecE [K03073]
  GL4_1836: preprotein translocase subunit SecF [K03074]
  GL4_2118: preprotein translocase subunit SecG [K03075]
  GL4_2288: preprotein translocase subunit SecY [K03076]
  GL4_1952: signal peptidase I [K03100; EC 3.4.21.89]
  GL4_0957: signal peptidase II [K03101; EC 3.4.23.36]
  GL4_0070: signal recognition particle subunit SRP54 [K03106; EC 3.6.5.4]
  GL4_0063: fused signal recognition particle receptor [K03110]
  GL4_1827: sec-independent protein translocase protein TatB [K03117]
  GL4_1828: sec-independent protein translocase protein TatC [K03118]
  GL4_1834: preprotein translocase subunit YajC [K03210]
  GL4_0780: YidC/Oxa1 family membrane protein insertase [K03217]

The pathway described above: Protein export - Methyloceanibacter caenitepidi
KEGG pathway mcg03060
Class: Genetic Information Processing > Folding, sorting and degradation
